MapMan bin: Protein biosynthesis > mRNA quality control > NMD Nonsense-Mediated Decay > SMG1C protein kinase complex > component SMG9
Species: Oryza sativa Kitaake
Database: MapMan bin assignment (PLAZA 5.0)
Identifier: 17.3.2.2.3
Parent bin: Protein biosynthesis > mRNA quality control > NMD Nonsense-Mediated Decay > SMG1C protein kinase complex

Genes assigned to this bin (1):
- OsKitaake06g008900
